Pathway: Fructose and mannose metabolism - Synechocystis sp. PCC 6803
KEGG pathway syn00051
Organism: Synechocystis sp. PCC 6803 (Prokaryotes > Bacteria > Cyanobacteriota > Synechocystis)
Projected from a reference pathway through KEGG orthologs, so not all of it need apply to this organism.
Class: Metabolism > Carbohydrate metabolism

GDP-Man biosynthesis, Fru-6P => GDP-Man (module M01000, complete in this genome):
Step 1: D-Fructose 6-phosphate <=> D-Mannose 6-phosphate. D-Mannose 6-phosphate <=> D-Fructose 6-phosphate (R00772, EC 5.3.1.8). Catalysed by mannose-6-phosphate isomerase: rfbM (slr0493), manA (slr2074).
Step 2: D-Mannose 6-phosphate <=> D-Mannose 1-phosphate (R01818, EC 5.4.2.8). Catalysed by mannose-1-phosphate guanylyltransferase / phosphomannomutase: sll1496.
Step 3: D-Mannose 1-phosphate => GDP-mannose. GTP + D-Mannose 1-phosphate <=> Diphosphate + GDP-mannose (R00885, EC 2.7.7.13). Catalysed by mannose-1-phosphate guanylyltransferase: rfbM (sll1370); mannose-1-phosphate guanylyltransferase / phosphomannomutase: sll1496.

GDP-L-Fuc biosynthesis, GDP-Man => GDP-L-Fuc (module M01016, complete in this genome):
Step 1: GDP-mannose => GDP-4-dehydro-6-deoxy-D-mannose. GDP-mannose <=> GDP-4-dehydro-6-deoxy-D-mannose + H2O (R00888, EC 4.2.1.47). Catalysed by GDPmannose 4,6-dehydratase: rfbD (sll1212), yefA (slr1072).
Step 2: GDP-4-dehydro-6-deoxy-D-mannose => GDP-L-fucose. GDP-L-fucose + NADP+ <=> GDP-4-dehydro-6-deoxy-D-mannose + NADPH + H+ (R05692, EC 1.1.1.271). Catalysed by GDP-L-fucose synthase: sll1213.

Further reactions:
D-Fructose => D-Fructose 6-phosphate. ATP + D-Fructose <=> ADP + D-Fructose 6-phosphate (R00760, EC 2.7.1.4). Catalysed by fructokinase: cscK (slr1448).
D-Fructose 6-phosphate => D-Fructose 1,6-bisphosphate. ATP + D-Fructose 6-phosphate <=> ADP + D-Fructose 1,6-bisphosphate (R00756, EC 2.7.1.11). Catalysed by ATP-dependent phosphofructokinase / diphosphate-dependent phosphofructokinase: pfkA (sll0745), pfkA (sll1196).
D-Fructose 1,6-bisphosphate => D-Fructose 6-phosphate. D-Fructose 1,6-bisphosphate + H2O <=> D-Fructose 6-phosphate + Orthophosphate (R00762, EC 3.1.3.11). Catalysed by fructose-1,6-bisphosphatase I: fbp (slr0952); fructose-1,6-bisphosphatase II / sedoheptulose-1,7-bisphosphatase: glpX (slr2094).
D-Fructose 6-phosphate <=> D-Fructose 1,6-bisphosphate. Diphosphate + D-Fructose 6-phosphate <=> Orthophosphate + D-Fructose 1,6-bisphosphate (R00764, EC 2.7.1.90). Catalysed by ATP-dependent phosphofructokinase / diphosphate-dependent phosphofructokinase: pfkA.
D-Fructose 1,6-bisphosphate <=> D-Glyceraldehyde 3-phosphate. D-Fructose 1,6-bisphosphate <=> Glycerone phosphate + D-Glyceraldehyde 3-phosphate (R01068, EC 4.1.2.13). Catalysed by fructose-bisphosphate aldolase, class I: fda (slr0943); fructose-bisphosphate aldolase, class II: cbbA (sll0018).
D-Glyceraldehyde 3-phosphate <=> Glycerone phosphate (R01015, EC 5.3.1.1). Catalysed by triosephosphate isomerase (TIM): tpi (slr0783).
D-Fructose 1-phosphate <=> Glycerone phosphate + D-Glyceraldehyde (R02568, EC 4.1.2.13). Catalysed by fructose-bisphosphate aldolase, class I: fda; fructose-bisphosphate aldolase, class II: cbbA.
D-Allose 6-phosphate <=> D-Allulose 6-phosphate (R09030, EC 5.3.1.6). Catalysed by ribose 5-phosphate isomerase B: rpiB (ssl2153).

Compounds on the reference map, across all species:
D-Fructose 6-phosphate; D-Fructose; GDP-mannose; Glycerone phosphate; D-Glyceraldehyde 3-phosphate; D-Mannose; (S)-Lactate; L-Sorbose; alpha-D-Glucose; D-Mannose 6-phosphate; GDP-L-fucose; D-Fructose 1,6-bisphosphate; Mannitol; (S)-Lactaldehyde; Mannan; L-Rhamnose; D-Glyceraldehyde; D-Mannose 1-phosphate; D-Mannitol 1-phosphate; beta-D-Fructose 2,6-bisphosphate; D-Sorbitol; L-Rhamnulose; GDP-D-mannuronate; L-Fucose; D-Fructose 1-phosphate; Sorbitol 6-phosphate; L-Fuculose 1-phosphate; L-Rhamnulose 1-phosphate; GDP-4-dehydro-6-deoxy-D-mannose; Fructan; D-Allose; L-Fuconate; L-Fuculose; (Alginate)n; L-Rhamnonate; L-Rhamnofuranose; 1,4-beta-D-Mannan; Sorbose 1-phosphate; D-Allose 6-phosphate; GDP-6-deoxy-D-talose; L-Fucose 1-phosphate; L-Rhamnono-1,4-lactone; GDP-6-deoxy-D-mannose; beta-D-Fructose 2-phosphate; 2-Dehydro-3-deoxy-L-fuconate; 2-Dehydro-3-deoxy-L-rhamnonate; (beta-D-Mannuronate)n; Oligouronide with 4-deoxy-alpha-L-erythro-hex-4-enopyranuronosyl group; ADP-mannose; 2-(alpha-D-Mannosyl)-3-phosphoglycerate; 2-O-(alpha-D-Mannosyl)-D-glycerate; L-Fucono-1,5-lactone; D-Allulose 6-phosphate; 2,4-Diketo-3-deoxy-L-fuconate; beta-L-Fucopyranose

Modules complete in this genome:
GDP-L-Fuc biosynthesis, GDP-Man => GDP-L-Fuc (M01016)
GDP-Man biosynthesis, Fru-6P => GDP-Man (M01000)

Related pathways:
Glycolysis / Gluconeogenesis; Galactose metabolism; Ascorbate and aldarate metabolism; Amino sugar and nucleotide sugar metabolism; Pyruvate metabolism
